# Biotin metabolism - Malassezia sympodialis
KEGG pathway msym00780
Organism: Malassezia sympodialis (Eukaryotes > Fungi > Basidiomycetes > Malasseziomycetes)
The steps and any description are KEGG's general ones. This genome's genes are matched to them by orthology.
Class: Metabolism > Metabolism of cofactors and vitamins

[Biotin biosynthesis, pimeloyl-ACP/CoA => biotin (module M00123, complete in this genome)]
Step 1: Pimeloyl-[acyl-carrier protein] => 8-Amino-7-oxononanoate. Pimeloyl-[acyl-carrier protein] + L-Alanine <=> 8-Amino-7-oxononanoate + Acyl-carrier protein + CO2 (R10124, EC 2.3.1.47). Catalysed by 8-amino-7-oxononanoate synthase: MSY001_1344.
Step 2: New starting compound: Pimeloyl-CoA => 8-Amino-7-oxononanoate. Pimeloyl-CoA + L-Alanine <=> 8-Amino-7-oxononanoate + CoA + CO2 (R03210, EC 2.3.1.47). Catalysed by 8-amino-7-oxononanoate synthase: MSY001_1344.
Step 3: 8-Amino-7-oxononanoate => 7,8-Diaminononanoate. S-Adenosyl-L-methionine + 8-Amino-7-oxononanoate <=> S-Adenosyl-4-methylthio-2-oxobutanoate + 7,8-Diaminononanoate (R03231, EC 2.6.1.62). Catalysed by bifunctional dethiobiotin synthetase / spermidine---8-amino-7-oxononanoate transaminase: MSY001_1396.
Step 4: 7,8-Diaminononanoate => Dethiobiotin. ATP + 7,8-Diaminononanoate + CO2 <=> ADP + Orthophosphate + Dethiobiotin (R03182, EC 6.3.3.3). Catalysed by bifunctional dethiobiotin synthetase / spermidine---8-amino-7-oxononanoate transaminase: MSY001_1396.
Step 5: Dethiobiotin => Biotin. Dethiobiotin + Sulfur donor + 2 S-Adenosyl-L-methionine + 2 e- + 2 H+ <=> Biotin + 2 L-Methionine + 2 5'-Deoxyadenosine (R01078, EC 2.8.1.6). Catalysed by biotin synthase: MSY001_0820.

[Further reactions]
8-Amino-7-(carboxyamino)nonanoate => Dethiobiotin. 8-Amino-7-(carboxyamino)nonanoate + ATP <=> Dethiobiotin + ADP + Orthophosphate (R12934, EC 6.3.3.3). Catalysed by bifunctional dethiobiotin synthetase / spermidine---8-amino-7-oxononanoate transaminase: MSY001_1396.
8-Amino-7-oxononanoate => 7,8-Diaminononanoate. Spermidine + 8-Amino-7-oxononanoate <=> N-(3-Aminopropyl)-4-aminobutanal + 7,8-Diaminononanoate (R13517, EC 2.6.1.127). Catalysed by bifunctional dethiobiotin synthetase / spermidine---8-amino-7-oxononanoate transaminase: MSY001_1396.
Biotin => Biotinyl-5'-AMP. ATP + Biotin <=> Diphosphate + Biotinyl-5'-AMP (R01074, EC 6.3.4.10, 6.3.4.11, 6.3.4.15, 6.3.4.9). Catalysed by biotin---protein ligase: MSY001_1290.
Biotinyl-5'-AMP => Holo-[carboxylase]. Biotinyl-5'-AMP + Apo-[carboxylase] <=> AMP + Holo-[carboxylase] (R05145, EC 6.3.4.10, 6.3.4.11, 6.3.4.15, 6.3.4.9). Catalysed by biotin---protein ligase: MSY001_1290.

[Modules complete in this genome]
Biotin biosynthesis, pimeloyl-ACP/CoA => biotin (M00123)
